Pathway: Aminoacyl-tRNA biosynthesis - Caminibacter mediatlanticus
KEGG pathway cmed00970
Organism: Caminibacter mediatlanticus (Prokaryotes > Bacteria > Campylobacterota > Caminibacter)
The steps and any description are KEGG's general ones. This genome's genes are matched to them by orthology.
Class: Genetic Information Processing > Translation

Reactions:
* L-Tyrosine => L-Tyrosyl-tRNA(Tyr). ATP + L-Tyrosine + tRNA(Tyr) <=> AMP + Diphosphate + L-Tyrosyl-tRNA(Tyr) (R02918, EC 6.1.1.1). Catalysed by tyrosyl-tRNA synthetase: FE773_07955.
* L-Alanine => L-Alanyl-tRNA. ATP + L-Alanine + tRNA(Ala) <=> AMP + Diphosphate + L-Alanyl-tRNA (R03038, EC 6.1.1.7). Catalysed by alanyl-tRNA synthetase: alaS (FE773_00415).
* L-Arginine => L-Arginyl-tRNA(Arg). ATP + L-Arginine + tRNA(Arg) <=> AMP + Diphosphate + L-Arginyl-tRNA(Arg) (R03646, EC 6.1.1.19). Catalysed by arginyl-tRNA synthetase: FE773_03205.
* L-Asparaginyl-tRNA(Asn) => L-Aspartyl-tRNA(Asn). L-Asparaginyl-tRNA(Asn) + L-Glutamate + Orthophosphate + ADP <=> L-Aspartyl-tRNA(Asn) + L-Glutamine + ATP + H2O (R04212, EC 6.3.5.6). Catalysed by aspartyl-tRNA(Asn)/glutamyl-tRNA(Gln) amidotransferase subunit A: gatA (FE773_04865); aspartyl-tRNA(Asn)/glutamyl-tRNA(Gln) amidotransferase subunit B: gatB (FE773_07195); aspartyl-tRNA(Asn)/glutamyl-tRNA(Gln) amidotransferase subunit C: gatC (FE773_07350).
* L-Cysteine => L-Cysteinyl-tRNA(Cys). ATP + L-Cysteine + tRNA(Cys) <=> AMP + Diphosphate + L-Cysteinyl-tRNA(Cys) (R03650, EC 6.1.1.16). Catalysed by cysteinyl-tRNA synthetase: FE773_05900.
* L-Glutamate => L-Glutamyl-tRNA(Gln). ATP + L-Glutamate + tRNA(Gln) <=> AMP + Diphosphate + L-Glutamyl-tRNA(Gln) (R03651, EC 6.1.1.24). Catalysed by nondiscriminating glutamyl-tRNA synthetase: FE773_06440.
* Glutaminyl-tRNA => L-Glutamyl-tRNA(Gln). Glutaminyl-tRNA + L-Glutamate + Orthophosphate + ADP <=> L-Glutamyl-tRNA(Gln) + L-Glutamine + ATP + H2O (R03905, EC 6.3.5.7). Catalysed by aspartyl-tRNA(Asn)/glutamyl-tRNA(Gln) amidotransferase subunit A: gatA; aspartyl-tRNA(Asn)/glutamyl-tRNA(Gln) amidotransferase subunit B: gatB; aspartyl-tRNA(Asn)/glutamyl-tRNA(Gln) amidotransferase subunit C: gatC.
* Glycine => Glycyl-tRNA(Gly). ATP + Glycine + tRNA(Gly) <=> AMP + Diphosphate + Glycyl-tRNA(Gly) (R03654, EC 6.1.1.14). Catalysed by glycyl-tRNA synthetase alpha chain: glyQ (FE773_02740); glycyl-tRNA synthetase beta chain: FE773_07615.
* L-Histidine => L-Histidyl-tRNA(His). ATP + L-Histidine + tRNA(His) <=> AMP + Diphosphate + L-Histidyl-tRNA(His) (R03655, EC 6.1.1.21). Catalysed by histidyl-tRNA synthetase: FE773_04450, FE773_01640.
* L-Isoleucine => L-Isoleucyl-tRNA(Ile). ATP + L-Isoleucine + tRNA(Ile) <=> AMP + Diphosphate + L-Isoleucyl-tRNA(Ile) (R03656, EC 6.1.1.5). Catalysed by isoleucyl-tRNA synthetase: ileS (FE773_04855).
* L-Leucine => L-Leucyl-tRNA. ATP + L-Leucine + tRNA(Leu) <=> AMP + Diphosphate + L-Leucyl-tRNA (R03657, EC 6.1.1.4). Catalysed by leucyl-tRNA synthetase: FE773_02300.
* L-Lysine => L-Lysyl-tRNA. ATP + L-Lysine + tRNA(Lys) <=> AMP + Diphosphate + L-Lysyl-tRNA (R03658, EC 6.1.1.6). Catalysed by lysyl-tRNA synthetase, class II: lysS (FE773_06330).
* L-Methionine => L-Methionyl-tRNA. ATP + L-Methionine + tRNA(Met) <=> AMP + Diphosphate + L-Methionyl-tRNA (R03659, EC 6.1.1.10). Catalysed by methionyl-tRNA synthetase: metG (FE773_05115).
* L-Methionyl-tRNA + 10-Formyltetrahydrofolate <=> Tetrahydrofolate + N-Formylmethionyl-tRNA (R03940, EC 2.1.2.9). Catalysed by methionyl-tRNA formyltransferase: FE773_07710.
* L-Phenylalanine => L-Phenylalanyl-tRNA(Phe). ATP + L-Phenylalanine + tRNA(Phe) <=> AMP + Diphosphate + L-Phenylalanyl-tRNA(Phe) (R03660, EC 6.1.1.20). Catalysed by phenylalanyl-tRNA synthetase alpha chain: pheS (FE773_06280); phenylalanyl-tRNA synthetase beta chain: FE773_06275.
* L-Proline => L-Prolyl-tRNA(Pro). ATP + L-Proline + tRNA(Pro) <=> AMP + Diphosphate + L-Prolyl-tRNA(Pro) (R03661, EC 6.1.1.15). Catalysed by prolyl-tRNA synthetase: FE773_06945.
* L-Serine => L-Seryl-tRNA(Ser). ATP + L-Serine + tRNA(Ser) <=> AMP + Diphosphate + L-Seryl-tRNA(Ser) (R03662, EC 6.1.1.11). Catalysed by seryl-tRNA synthetase: serS (FE773_00600).
* L-Threonine => L-Threonyl-tRNA(Thr). ATP + L-Threonine + tRNA(Thr) <=> AMP + Diphosphate + L-Threonyl-tRNA(Thr) (R03663, EC 6.1.1.3). Catalysed by threonyl-tRNA synthetase: FE773_04685.
* L-Tryptophan => L-Tryptophanyl-tRNA(Trp). ATP + L-Tryptophan + tRNA(Trp) <=> AMP + Diphosphate + L-Tryptophanyl-tRNA(Trp) (R03664, EC 6.1.1.2). Catalysed by tryptophanyl-tRNA synthetase: trpS (FE773_00340).
* L-Valine => L-Valyl-tRNA(Val). ATP + L-Valine + tRNA(Val) <=> AMP + Diphosphate + L-Valyl-tRNA(Val) (R03665, EC 6.1.1.9). Catalysed by valyl-tRNA synthetase: FE773_06760.
* L-Aspartate => L-Aspartyl-tRNA(Asp). tRNA(Asp) + L-Aspartate + ATP <=> L-Aspartyl-tRNA(Asp) + Diphosphate + AMP (R05577, EC 6.1.1.12). Catalysed by aspartyl-tRNA synthetase: aspS (FE773_05475).
* L-Glutamate => L-Glutamyl-tRNA(Glu). tRNA(Glu) + L-Glutamate + ATP <=> L-Glutamyl-tRNA(Glu) + Diphosphate + AMP (R05578, EC 6.1.1.17, 6.1.1.24). Catalysed by glutamyl-tRNA synthetase: FE773_00435; nondiscriminating glutamyl-tRNA synthetase: FE773_06440.
* L-Serine => L-Seryl-tRNA(Sec). ATP + L-Serine + tRNA(Sec) <=> AMP + Diphosphate + L-Seryl-tRNA(Sec) (R08218, EC 6.1.1.11). Catalysed by seryl-tRNA synthetase: serS.
* L-Seryl-tRNA(Sec) => L-Selenocysteinyl-tRNA(Sec). L-Seryl-tRNA(Sec) + Selenophosphoric acid <=> L-Selenocysteinyl-tRNA(Sec) + Orthophosphate (R08219, EC 2.9.1.1). Catalysed by L-seryl-tRNA(Ser) seleniumtransferase: FE773_08415.

Other genes on the map:
* FE773_02040: tRNA-Ala [K14218]
* FE773_03705: tRNA-Ala [K14218]
* FE773_00155: tRNA-Ala [K14218]
* FE773_00750: tRNA-Ala [K14218]
* FE773_05700: tRNA-Arg [K14219]
* FE773_00805: tRNA-Arg [K14219]
* FE773_07260: tRNA-Arg [K14219]
* FE773_00810: tRNA-Arg [K14219]
* FE773_00790: tRNA-Asn [K14220]
* FE773_02170: tRNA-Asn [K14220]
* FE773_03785: tRNA-Asp [K14221]
* FE773_04720: tRNA-Asp [K14221]
* FE773_00550: tRNA-Cys [K14222]
* FE773_07550: tRNA-Gln [K14223]
* FE773_04710: tRNA-Glu [K14224]
* FE773_03775: tRNA-Glu [K14224]
* FE773_00115: tRNA-Gly [K14225]
* FE773_00095: tRNA-Gly [K14225]
* FE773_00545: tRNA-Gly [K14225]
* FE773_00800: tRNA-His [K14226]
* FE773_00755: tRNA-Ile [K14227]
* FE773_00160: tRNA-Ile [K14227]
* FE773_03700: tRNA-Ile [K14227]
* FE773_02035: tRNA-Ile [K14227]
* FE773_05995: tRNA-Leu [K14228]
* FE773_00555: tRNA-Leu [K14228]
* FE773_00815: tRNA-Leu [K14228]
* FE773_07220: tRNA-Leu [K14228]
* FE773_04705: tRNA-Lys [K14229]
* FE773_03770: tRNA-Lys [K14229]
* FE773_02355: tRNA-Met [K14230]
* FE773_07545: tRNA-Met [K14230]
* FE773_08230: tRNA-Met [K14230]
* FE773_08235: tRNA-Phe [K14231]
* FE773_07875: tRNA-Phe [K14231]
* FE773_00795: tRNA-Pro [K14232]
* FE773_00560: tRNA-Ser [K14233]
* FE773_02335: tRNA-Ser [K14233]
* FE773_02595: tRNA-Ser [K14233]
* FE773_00125: tRNA-Thr [K14234]
* FE773_02175: tRNA-Thr [K14234]
* FE773_00110: tRNA-Thr [K14234]
* FE773_00090: tRNA-Trp [K14235]
* FE773_00120: tRNA-Tyr [K14236]
* FE773_04715: tRNA-Val [K14237]
* FE773_03780: tRNA-Val [K14237]
* FE773_04680: tRNA-Val [K14237]
* FE773_08425: tRNA-Sec [K14238]
